Siroheme biosynthesis in Pseudogymnoascus verrucosus

Class: Porphyrin-containing compound metabolism. Proteins placed by automatic annotation (unreviewed entries).

Sub-pathway: sirohydrochlorin from precorrin-2
Step 1 of 1: precorrin-2 dehydrogenase (EC 1.3.1.76). Genes: MET8 (VE01_01526, A0A1B8GWW9)
  precorrin-2 + NAD(+) = sirohydrochlorin + NADH + 2 H(+) [RHEA:15613]
